One subsystem of EMBL GEMs Thermosediminibacter oceani DSM 16646, a genome-scale metabolic model of Thermosediminibacter oceani DSM 16646: 13 reactions and 15 genes.
The model file names no subsystems; reactions are grouped by the subsystem or pathway that their identifiers have in BiGG, VMH, KEGG or MetaCyc, so a group may be only a fragment of its pathway.

1. Enolase, EC 4.2.1.11
   D-Glycerate 2-phosphate ⇌ H2O + Phosphoenolpyruvate  (cytosol)
   Genes: WP_013276601.1

2. Pyruvate kinase, EC 2.7.1.40
   ADP + H+ + Phosphoenolpyruvate → ATP + Pyruvate  (cytosol)
   Genes: WP_041424078.1

3. L-lactate dehydrogenase, EC 1.1.1.27
   L-Lactate + NAD+ ⇌ H+ + NADH + Pyruvate  (cytosol)
   Genes: WP_013276225.1

4. Glucose 6 phosphate isomerase, EC 5.3.1.9
   Beta D glucose 6 phosphate ⇌ D-Fructose 6-phosphate  (cytosol)

5. Phosphofructokinase, EC 2.7.1.11
   ATP + D-Fructose 6-phosphate → ADP + D-Fructose 1,6-bisphosphate + H+  (cytosol)
   Genes: WP_013275675.1

6. Fructose-bisphosphate aldolase, EC 4.1.2.13
   D-Fructose 1,6-bisphosphate ⇌ Dihydroxyacetone phosphate + Glyceraldehyde 3-phosphate  (cytosol)
   Genes: WP_013276563.1 or WP_013276626.1

7. Triose-phosphate isomerase, EC 5.3.1.1
   Dihydroxyacetone phosphate ⇌ Glyceraldehyde 3-phosphate  (cytosol)
   Genes: WP_013276603.1 or WP_013276604.1

8. Glyceraldehyde-3-phosphate dehydrogenase, EC 1.2.1.59
   Glyceraldehyde 3-phosphate + NAD+ + Phosphate ⇌ 3-Phospho-D-glyceroyl phosphate + H+ + NADH  (cytosol)
   Genes: WP_013276606.1 or WP_013276816.1

9. Glyceraldehyde-3-phosphate dehydrogenase (NAD(P)+) (phosphorylating), EC 1.2.1.59
   3-Phospho-D-glyceroyl phosphate + H+ + NADPH → Glyceraldehyde 3-phosphate + NADP+ + Phosphate  (cytosol)
   Genes: WP_013276816.1

10. Phosphoglycerate kinase, EC 2.7.2.3
   3-Phospho-D-glycerate + ATP ⇌ 3-Phospho-D-glyceroyl phosphate + ADP  (cytosol)
   Genes: WP_013276604.1

11. Hexokinase (D-glucose:ATP), EC 2.7.1.2
   ATP + D-Glucose → ADP + D-Glucose 6-phosphate + H+  (cytosol)
   Genes: WP_013276562.1

12. PEPCK re, EC 4.1.1.32
   GTP + Oxaloacetate → CO2 + GDP + Phosphoenolpyruvate  (cytosol)
   Genes: WP_013274944.1

13. Phosphoglycerate mutase, EC 5.4.2.12
   D-Glycerate 2-phosphate ⇌ 3-Phospho-D-glycerate  (cytosol)
   Genes: WP_013276203.1 or WP_013276602.1 or WP_083768492.1

Genes: WP_013276601.1, WP_013276563.1, WP_013276626.1, WP_013276606.1, WP_013276816.1, WP_013276562.1, WP_013276225.1, WP_013274944.1, WP_013275675.1, WP_013276604.1, WP_013276203.1, WP_013276602.1, WP_083768492.1, WP_041424078.1, WP_013276603.1

Subsystem: Glycolysis / Gluconeogenesis